EMBL GEMs Novosphingobium malaysiense MUSC 273: Reactions with no subsystem
Organism: Novosphingobium malaysiense MUSC 273
14 reactions and 13 genes.

1. 3 hydroxyacyl CoA dehydratase  3 hydroxydodecanoyl CoA
   (S)-3-Hydroxydodecanoyl-CoA ⇌ H2O + Trans Dodec 2 enoyl CoA  (cytosol)
   Genes: WP_039286757.1 or WP_082010455.1

2. Glutaredoxin reductase, EC 1.8.4.2
   Glutaredoxin (oxidized) + 2 Reduced glutathione → Glutaredoxin (reduced) + Oxidized glutathione  (cytosol)
   Genes: WP_039284022.1 or WP_039285928.1

3. SCYSSL
   2 Reduced glutathione + S-Sulfo-L-cysteine ⇌ L-Cysteine + Oxidized glutathione + H+ + Sulfite  (cytosol)

4. Cysteine lyase (nadph)
   L-Cysteine + H+ + Nicotinamide adenine dinucleotide phosphate - reduced → L-Alanine + Hydrogen sulfide + Nicotinamide adenine dinucleotide phosphate  (cytosol)
   Genes: WP_039286495.1

5. Biomass reaction
   0.000215957 10-Formyltetrahydrofolate + 0.497466 L-Alanine + 0.000215957 S-Adenosyl-L-methionine + 0.286451 L-Arginine + 0.233442 L-Asparagine + 0.233442 L-Aspartate + 52.4155 ATP + 0.00504062 Calcium + 0.00504062 Chloride + 0.000557809 Coenzyme A + 9.68419e-05 Co2+ + 0.129292 CTP + 0.000686609 Cu2+ + 0.0886878 L-Cysteine + 0.0253397 DATP + 0.0261638 DCTP + 0.0261638 DGTP + 0.0253397 DTTP + 0.000215957 Flavin adenine dinucleotide oxidized + 0.00650293 Fe2+ + 0.00756142 Fe3+ + 0.254849 L-Glutamine + 0.254849 L-Glutamate + 0.59329 Glycine + 0.208303 GTP + 47.0666 H2O + 0.0917461 L-Histidine + 0.281354 L-Isoleucine + 0.189029 Potassium + 0.436303 L-Leucine + 0.332324 L-Lysine + 0.148832 L-Methionine + 0.00840103 Magnesium + 0.000215957 5,10-Methylenetetrahydrofolate + 0.000669178 Mn2+ + 9.68419e-05 Menaquinol 8 + 0.00177318 Nicotinamide adenine dinucleotide + 0.000432883 Nicotinamide adenine dinucleotide phosphate + 0.179414 L-Phenylalanine + 0.214074 L-Proline + 0.000215957 Pyridoxal 5'-phosphate + 0.000215957 Riboflavin + 0.208977 L-Serine + 0.004201 Sulfate + 0.000215957 5,6,7,8-Tetrahydrofolate + 0.000215957 Thiamine diphosphate + 0.245675 L-Threonine + 0.0550478 L-Tryptophan + 0.133541 L-Tyrosine + 0.0968419 Undecaprenyl-diphospho-N-acetylmuramoyl-(N-acetylglucosamine)-L-ala-D-glu-meso-2,6-diaminopimeloyl-D-ala-D-ala + 0.139553 UTP + 0.409798 L-Valine + 0.000330231 Zinc → 52.2462 ADP + 52.2462 H+ + 52.242 Phosphate + 0.749462 Diphosphate  (cytosol)

6. 3 hydroxyacyl CoA dehydrogenase  acetoacetyl CoA
   Acetoacetyl-CoA + H+ + Nicotinamide adenine dinucleotide - reduced ⇌ Nicotinamide adenine dinucleotide + S 3 Hydroxybutyryl CoA  (cytosol)
   Genes: WP_039279219.1 or WP_039288605.1

7. 3 hydroxyacyl CoA dehydratase  3 hydroxybutanoyl CoA
   S 3 Hydroxybutyryl CoA ⇌ Crotonoyl-CoA + H2O  (cytosol)
   Genes: WP_039286757.1 or WP_082010455.1

8. IMP cyclohydrolase, EC 3.5.4.10
   5-Formamido-1-(5-phospho-D-ribosyl)imidazole-4-carboxamide → H2O + IMP  (cytosol)
   Genes: WP_039280586.1

9. 3-ketoacyl-CoA thiolase, EC 2.3.1.9
   3-Oxohexanoyl-CoA + Coenzyme A → Acetyl-CoA + Butanoyl-CoA  (cytosol)
   Genes: WP_039284145.1

10. Nicotinate phosphoribosyltransferase
   Nicotinate D-ribonucleotide + Diphosphate ⇌ H+ + Nicotinate + 5-Phospho-alpha-D-ribose 1-diphosphate  (cytosol)

11. OP4ENH3, EC 4.2.1.80
   H2O + 2-Oxopent-4-enoate → 4-Hydroxy-2-oxopentanoate  (cytosol)
   Genes: WP_039287193.1

12. HOPNTAL3, EC 4.1.3.39
   4-Hydroxy-2-oxopentanoate → Acetaldehyde + Pyruvate  (cytosol)
   Genes: WP_039287199.1

13. Phosphoglycerate kinase
   3-Phospho-D-glyceroyl phosphate + ADP ⇌ 3-Phospho-D-glycerate + ATP  (cytosol)
   Genes: WP_039283370.1

14. Succinyldiaminopimelate transaminase, EC 2.6.1.17
   L-Glutamate + N-Succinyl-2-L-amino-6-oxoheptanedioate → 2-Oxoglutarate + N-Succinyl-LL-2,6-diaminoheptanedioate  (cytosol)
   Genes: WP_039280715.1